Organism: Roseitalea porphyridii MA7-20, genome GCF_004331955.1 (Alphaproteobacteria); 11 of 16 orthologous groups of one pathway present.

- RsmA, 16S rRNA A1518 and A1519 N6-dimethyltransferase RsmA/KsgA/DIM1 (COG0030; EC 2.1.1.182): E0E05_RS06555 (WP_131615993.1, 279 aa)
- RsmB, 16S rRNA C967 or C1407 C5-methylase, RsmB/RsmF family (COG0144; EC 2.1.1.176): E0E05_RS04270 (WP_131615593.1, 429 aa), E0E05_RS17125 (WP_244597839.1, 464 aa)
- RsmC, 16S rRNA G1207 or 23S rRNA G1835 methylase RsmC/RlmG (COG2813; EC 2.1.1.172;EC 2.1.1.174): E0E05_RS03165 (WP_131615401.1, 347 aa)
- RsmD, 16S rRNA G966 N2-methylase RsmD (COG0742; EC 2.1.1.171): E0E05_RS02145 (WP_131615200.1, 187 aa)
- RsmE, 16S rRNA U1498 N3-methylase RsmE (COG1385; EC 2.1.1.193): E0E05_RS02360 (WP_131617862.1, 244 aa)
- RsmG, 16S rRNA G527 N7-methylase RsmG (COG0357; EC 2.1.1.170): E0E05_RS00810 (WP_131614960.1, 211 aa)
- RmsH, 16S rRNA C1402 N4-methylase RsmH (COG0275; EC 2.1.1.199): E0E05_RS17715 (WP_244598078.1, 322 aa)
- RsmI, 16S rRNA C1402 (ribose-2'-O) methylase RsmI (COG0313; EC 2.1.1.198): E0E05_RS01570 (WP_131615098.1, 295 aa)
- RimM, 16S rRNA maturation factor RimM (COG0806): E0E05_RS16665 (WP_131617715.1, 181 aa)
- YbeY, 16S rRNA maturation RNase YbeY (COG0319): E0E05_RS03070 (WP_131615384.1, 170 aa)
- RlmE, 16S rRNA U1369 methylase RlmE/FtsJ (COG0293): E0E05_RS04230 (WP_131615585.1, 230 aa)
Not found in this genome: RsuA (COG1187), IMP4 (COG2136), Nop10 (COG2260), Tsr3 (COG2042), GAR1 (COG3277)

Pathway or system: 16S rRNA modification.
